LPS core biosynthesis in Nonomuraea jiangxiensis

Class: Bacterial outer membrane biogenesis. Proteins placed by automatic annotation (unreviewed entries).

Member: D-glycero-beta-D-manno-heptose 1-phosphate adenylyltransferase (EC 2.7.7.70); D-glycero-beta-D-manno-heptose-7-phosphate kinase (EC 2.7.1.167). Genes: hldE (SAMN05421869_11010, A0A1G8SY34)
  D-glycero-beta-D-manno-heptose 1-phosphate + ATP + H(+) = ADP-D-glycero-beta-D-manno-heptose + diphosphate [RHEA:27465]
  D-glycero-beta-D-manno-heptose 7-phosphate + ATP = D-glycero-beta-D-manno-heptose 1,7-bisphosphate + ADP + H(+) [RHEA:27473]
